Organism: Helicobacter saguini. Proteins placed by automatic annotation (unreviewed entries).

Sub-pathway: 3-deoxy-D-manno-octulosonate from D-ribulose 5-phosphate
Step 2 of 3: 3-deoxy-8-phosphooctulonate synthase (EC 2.5.1.55). Genes: kdsA (LS64_010465, A0A347VPP6)
  D-arabinose 5-phosphate + phosphoenolpyruvate + H2O = 3-deoxy-alpha-D-manno-2-octulosonate-8-phosphate + phosphate [RHEA:14053]

Pathway: 3-deoxy-D-manno-octulosonate biosynthesis (carbohydrate biosynthesis) in Helicobacter saguini.
